A KEGG organism pathway
Organism: Thalassospira sp. GO-4 (Prokaryotes > Bacteria > Alphaproteobacteria > Thalassospira)
Projected from a reference pathway through KEGG orthologs, so not all of it need apply to this organism.

[Reactions]
- Palmitoyl-CoA => Hexadecanoic acid. Palmitoyl-CoA + H2O <=> CoA + Hexadecanoic acid (R01274, EC 3.1.2.2, 3.1.2.-). Catalysed by acyl-CoA thioesterase I: M9H61_15470; acyl-CoA thioesterase: M9H61_02275, M9H61_07515.

Name of this pathway: Biosynthesis of unsaturated fatty acids - Thalassospira sp. GO-4
KEGG pathway thgo01040
Class: Metabolism > Lipid metabolism
